Organism: Cognatundibacterium oligocarboniphilum. Proteins placed by automatic annotation (unreviewed entries).

Member: phosphogluconate dehydratase (EC 4.2.1.12). Genes: edd (HV832_13250, A0A850QPX0)
  6-phospho-D-gluconate = 2-dehydro-3-deoxy-6-phospho-D-gluconate + H2O [RHEA:17277]

Pathway: Entner-Doudoroff pathway (carbohydrate metabolism) in Cognatundibacterium oligocarboniphilum.
